Ribosome 50S subunit in Shewanella oneidensis MR-1

Genome GCF_000146165.2 (Gammaproteobacteria); 33 of 33 orthologous groups present.

- RplA, Ribosomal protein L1 (COG0081): SO_RS01050 (WP_011070608.1, 233 aa)
- RplB, Ribosomal protein L2 (COG0090): SO_RS01115 (WP_011070620.1, 274 aa)
- RplC, Ribosomal protein L3 (COG0087): SO_RS01100 (WP_011070617.1, 212 aa)
- RplD, Ribosomal protein L4 (COG0088): SO_RS01105 (WP_011070618.1, 201 aa)
- RplE, Ribosomal protein L5 (COG0094): SO_RS01160 (WP_011070624.1, 179 aa)
- RplF, Ribosomal protein L6P/L9E (COG0097): SO_RS01175 (WP_011070626.1, 177 aa)
- RplI, Ribosomal protein L9 (COG0359): SO_RS18280 (WP_011073672.1, 150 aa)
- RplJ, Ribosomal protein L10 (COG0244): SO_RS01055 (WP_011070609.1, 166 aa)
- RplK, Ribosomal protein L11 (COG0080): SO_RS01045 (WP_011070607.1, 142 aa)
- RplL, Ribosomal protein L7/L12 (COG0222): SO_RS01060 (WP_007644333.1, 122 aa)
- RplM, Ribosomal protein L13 (COG0102): SO_RS18340 (WP_011073682.1, 142 aa)
- RplN, Ribosomal protein L14 (COG0093): SO_RS01150 (WP_006083590.1, 122 aa)
- RplO, Ribosomal protein L15 (COG0200): SO_RS01195 (WP_011070628.1, 144 aa)
- RplP, Ribosomal protein L16/L10AE (COG0197): SO_RS01135 (WP_006083593.1, 136 aa)
- RplQ, Ribosomal protein L17 (COG0203): SO_RS01230 (WP_007644470.1, 131 aa)
- RplR, Ribosomal protein L18 (COG0256): SO_RS01180 (WP_011070627.1, 116 aa)
- RplS, Ribosomal protein L19 (COG0335): SO_RS06315 (WP_006080791.1, 117 aa)
- RplT, Ribosomal protein L20 (COG0292): SO_RS10560 (WP_006081652.1, 118 aa)
- RplU, Ribosomal protein L21 (COG0261): SO_RS17045 (WP_011073451.1, 103 aa)
- RplV, Ribosomal protein L22 (COG0091): SO_RS01125 (WP_006083595.1, 110 aa)
- RplW, Ribosomal protein L23 (COG0089): SO_RS01110 (WP_037421480.1, 100 aa)
- RplX, Ribosomal protein L24 (COG0198): SO_RS01155 (WP_011070623.1, 104 aa)
- RplY, Ribosomal protein L25 (general stress protein Ctc) (COG1825): SO_RS09715 (WP_011072175.1, 95 aa)
- RpmA, Ribosomal protein L27 (COG0211): SO_RS17040 (WP_007650346.1, 84 aa)
- RpmB, Ribosomal protein L28 (COG0227): SO_RS19695 (WP_006079870.1, 78 aa)
- RpmC, Ribosomal protein L29 (COG0255): SO_RS01140 (WP_007644429.1, 63 aa)
- RpmD, Ribosomal protein L30/L7E (COG1841): SO_RS01190 (WP_006083582.1, 60 aa)
- RpmE, Ribosomal protein L31 (COG0254): SO_RS19100 (WP_011073821.1, 70 aa)
- RpmF, Ribosomal protein L32 (COG0333): SO_RS12875 (WP_011072715.1, 56 aa)
- RpmG, Ribosomal protein L33 (COG0267): SO_RS19690 (WP_006079871.1, 57 aa)
- RpmH, Ribosomal protein L34 (COG0230): SO_RS00035 (WP_011070423.1, 45 aa)
- RpmI, Ribosomal protein L35 (COG0291): SO_RS10555 (WP_011072303.1, 64 aa)
- RpmJ, Ribosomal protein L36 (COG0257): SO_0252 (WP_006083579.1, 37 aa), SO_RS01205 (WP_006083579.1, 37 aa)
